Organism: Mus musculus (translated from human by orthology)

Regulation collected from pathway and interaction resources:
1. Ikzf1 represses transcription of [this gene product] [ExTRI, NTNU.Curated; PMID 11387214, 17363301]
2. Ikzf3 (Zinc finger protein Aiolos) represses transcription of [this gene product] [ExTRI, NTNU.Curated; PMID 11387214]
3. Runx1 induces transcription of [this gene product] [PAZAR, Pavlidis2021, DoRothEA confidence D; PMID 20385820]
4. Binding partners, no direction known: [this gene product] [HINT, HPRD; PMID 17431183, 11976493]

Target: Igll1
Identifier: P20764
Protein name: Immunoglobulin lambda-like polypeptide 1